Solute transport > carrier-mediated transport > IT superfamily
Lactuca sativa, MapMan bin assignment (PLAZA 5.0)

Identifier: 24.2.7
Parent bin: Solute transport > carrier-mediated transport
Child terms with annotated genes: Solute transport > carrier-mediated transport > IT superfamily > DASS family (6); Solute transport > carrier-mediated transport > IT superfamily > putative silicon efflux transporter (LSI2) (1); Solute transport > carrier-mediated transport > IT superfamily > proton:sodium cation antiporter (NHD) (1); Solute transport > carrier-mediated transport > IT superfamily > phosphate transporter (PHO) (6)

Solute transport > carrier-mediated transport > IT superfamily > DASS family (6):
- Lsat_1_v5_gn_1_66101
- Lsat_1_v5_gn_5_108701
- Lsat_1_v5_gn_5_46480
- Lsat_1_v5_gn_5_46500
- Lsat_1_v5_gn_7_13740
- Lsat_1_v5_gn_9_116800

Solute transport > carrier-mediated transport > IT superfamily > putative silicon efflux transporter (LSI2) (1):
Lsat_1_v5_gn_8_7341

Solute transport > carrier-mediated transport > IT superfamily > proton:sodium cation antiporter (NHD) (1):
Lsat_1_v5_gn_7_86320

Solute transport > carrier-mediated transport > IT superfamily > phosphate transporter (PHO) (6):
Lsat_1_v5_gn_2_89380, Lsat_1_v5_gn_2_90021, Lsat_1_v5_gn_3_51921, Lsat_1_v5_gn_4_169521, Lsat_1_v5_gn_4_20480, Lsat_1_v5_gn_7_94440
